Pathway: Mismatch repair - Magnolia sinica
KEGG pathway msin03430
Organism: Magnolia sinica (Eukaryotes > Plants > other Core angiosperms > Magnolia family)
The steps and any description are KEGG's general ones. This genome's genes are matched to them by orthology.
Class: Genetic Information Processing > Replication and repair

[Genes]
* 131230630: uncharacterized protein LOC131230630 [K07456]
* 131235092: single-stranded DNA-binding protein, mitochondrial [K03111]
* 131231927: DNA mismatch repair protein PMS1 isoform X1 [K10858]
* 131236769: DNA mismatch repair protein MLH1 [K08734]
* 131254134: DNA mismatch repair protein MSH7 [K08737]
* 131231180: DNA mismatch repair protein MSH6 [K08737]
* 131237554: DNA mismatch repair protein MSH2 [K08735]
* 131231928: DNA mismatch repair protein MSH3 isoform X1 [K08736]
* 131243333: DNA mismatch repair protein MLH3 isoform X1 [K08739]
* 131226610: replication factor C subunit 1-like [K10754]
* 131232623: replication factor C subunit 1 [K10754]
* 131248531: replication factor C subunit 2 [K10755]
* 131242672: replication factor C subunit 2 isoform X1 [K10755]
* 131248039: replication factor C subunit 3-like [K10756]
* 131237952: uncharacterized protein LOC131237952 isoform X1 [K10756]
* 131237953: uncharacterized protein LOC131237953 isoform X1 [K10756]
* 131242693: replication factor C subunit 3 [K10756]
* 131232934: replication factor C subunit 3-like isoform X1 [K10756]
* 131218282: replication factor C subunit 3 [K10756]
* 131252659: proliferating cell nuclear antigen [K04802]
* 131239920: uncharacterized protein LOC131239920 isoform X1 [K04802]
* 131256550: uncharacterized protein LOC131256550 isoform X1 [K04802]
* 131231293: proliferating cell nuclear antigen-like [K04802]
* 131243926: proliferating cell nuclear antigen-like [K04802]
* 131221203: exonuclease 1 isoform X1 [K10746; EC 3.1.-.-]
* 131246456: exonuclease 1 [K10746; EC 3.1.-.-]
* 131219375: replication protein A 70 kDa DNA-binding subunit B [K07466]
* 131226688: replication protein A 70 kDa DNA-binding subunit A [K07466]
* 131247924: replication protein A 70 kDa DNA-binding subunit A-like [K07466]
* 131256729: replication protein A 32 kDa subunit A-like isoform X1 [K10739]
* 131217182: replication protein A 32 kDa subunit B isoform X1 [K10739]
* 131225959: replication protein A 14 kDa subunit-like [K10740]
* 131220055: uncharacterized protein LOC131220055 [K02327; EC 2.7.7.7]
* 131236564: DNA polymerase delta catalytic subunit isoform X1 [K02327; EC 2.7.7.7]
* 131250550: DNA polymerase delta catalytic subunit-like [K02327; EC 2.7.7.7]
* 131238614: DNA polymerase delta catalytic subunit-like [K02327; EC 2.7.7.7]
* 131238942: DNA polymerase delta catalytic subunit-like [K02327; EC 2.7.7.7]
* 131224047: DNA polymerase delta catalytic subunit-like [K02327; EC 2.7.7.7]
* 131224137: uncharacterized protein LOC131224137 [K02327; EC 2.7.7.7]
* 131253841: DNA polymerase delta catalytic subunit-like [K02327; EC 2.7.7.7]
* 131254167: DNA polymerase delta catalytic subunit-like [K02327; EC 2.7.7.7]
* 131255250: DNA polymerase delta catalytic subunit-like [K02327; EC 2.7.7.7]
* 131228647: DNA polymerase delta catalytic subunit-like [K02327; EC 2.7.7.7]
* 131244379: DNA polymerase delta catalytic subunit-like [K02327; EC 2.7.7.7]
* 131244526: DNA polymerase delta catalytic subunit-like [K02327; EC 2.7.7.7]
* 131244619: DNA polymerase delta catalytic subunit-like [K02327; EC 2.7.7.7]
* 131217362: DNA polymerase delta catalytic subunit-like [K02327; EC 2.7.7.7]
* 131217609: DNA polymerase delta catalytic subunit-like [K02327; EC 2.7.7.7]
* 131247222: DNA polymerase delta catalytic subunit-like [K02327; EC 2.7.7.7]
* 131243128: DNA polymerase delta small subunit isoform X1 [K02328]
* 131240959: uncharacterized protein LOC131240959 isoform X1 [K03504]
* 131233928: uncharacterized protein LOC131233928 [K03505]
* 131228527: DNA ligase 1-like [K10747; EC 6.5.1.1, 6.5.1.6, 6.5.1.7]
